Ethanolamine degradation in Paraburkholderia humisilvae

Class: Amine and polyamine degradation. Proteins placed by automatic annotation (unreviewed entries).

Member: ethanolamine ammonia-lyase (EC 4.3.1.7). Genes: eutC (LMG29542_01797, A0A6J5DGF4), eutB (LMG29542_01796, A0A6J5DH85)
  ethanolamine = acetaldehyde + NH4(+) [RHEA:15313]
